Folate Metabolism in Arabia massiliensis Marseille P3078
Subsystem of EMBL GEMs Arabia massiliensis Marseille P3078, a genome-scale metabolic model of Arabia massiliensis Marseille P3078. It holds 7 reactions and 6 genes.
The model file names no subsystems; reactions are grouped by the subsystem or pathway that their identifiers have in BiGG, VMH, KEGG or MetaCyc, so a group may be only a fragment of its pathway.

- ATP + Formate + 5,6,7,8-Tetrahydrofolate => 10-Formyltetrahydrofolate + ADP + Phosphate in the cytosol. Formate-tetrahydrofolate ligase (EC 6.3.4.3), encoded by WP_080804008.1.
- H2O + 5,10-Methenyltetrahydrofolate <=> 10-Formyltetrahydrofolate + H+ in the cytosol. Methenyltetrahydrofolate cyclohydrolase (EC 3.5.4.9), encoded by WP_080801631.1 or WP_080801634.1.
- Glycolaldehyde + H2O + NAD+ => Glycolate + 2 H+ + NADH in the cytosol. Glycolaldehyde dehydrogenase (EC 1.2.1.21), encoded by WP_080799294.1 or WP_080799764.1.
- 5,10-Methylenetetrahydrofolate + NADP+ <=> 5,10-Methenyltetrahydrofolate + NADPH in the cytosol. Methylenetetrahydrofolate dehydrogenase (NADP) (EC 1.5.1.5), encoded by WP_080801634.1.
- 2 H+ + 5,10-Methylenetetrahydrofolate + NADH => 5-Methyltetrahydrofolate + NAD+ in the cytosol. 5,10-methylenetetrahydrofolate reductase (NADH) (EC 1.5.1.20), encoded by WP_080798944.1.
- H+ + 5,10-Methylenetetrahydrofolate + NADH => 5-Methyltetrahydrofolate + NAD+ in the cytosol. 5,10-methylenetetrahydrofolate reductase (NADH) (EC 1.5.1.20), encoded by WP_080798944.1.
- 2 H+ + 5,10-Methylenetetrahydrofolate + NADPH => 5-Methyltetrahydrofolate + NADP+ in the cytosol. 5 10 methylenetetrahydrofolatereductase  NADPH (EC 1.5.1.20), encoded by WP_080798944.1.